F2R: predicted functional interactions
Reactome functional interaction network. Organism: Homo sapiens.

- F2R has a predicted functional interaction (classifier score) with CAV1 (0.90), F2RL1 (0.88), PDGFRB (0.89).